L-rhamnose degradation in Paenibacillus lutimineralis

Class: Carbohydrate degradation. Proteins placed by automatic annotation (unreviewed entries).

Sub-pathway: glycerone phosphate from L-rhamnose
Step 3 of 3: rhamnulose-1-phosphate aldolase (EC 4.1.2.19). Genes: rhaD (EI981_03535, A0A3S9UTP1)
  L-rhamnulose 1-phosphate = (S)-lactaldehyde + dihydroxyacetone phosphate [RHEA:19689]
